Organism: Chondrus crispus
Source: MapMan bin assignment (Mercator4 X4, Ensembl Plants 39)

SMC1/TTN8 component (1):
- CHC_T00002348001 (hypothetical protein)

SMC3/TTN7 component (1):
CHC_T00002018001

SCC3 component (1):
- CHC_T00003441001 (hypothetical protein)

MapMan bin: Cell cycle > mitosis and meiosis > sister chromatid separation > cohesin regulator complex
Identifier: 13.3.5.1
Parent bin: Cell cycle > mitosis and meiosis > sister chromatid separation
Child terms with annotated genes: Cell cycle > mitosis and meiosis > sister chromatid separation > cohesin regulator complex > SMC1/TTN8 component (1); Cell cycle > mitosis and meiosis > sister chromatid separation > cohesin regulator complex > SMC3/TTN7 component (1); Cell cycle > mitosis and meiosis > sister chromatid separation > cohesin regulator complex > SCC3 component (1)
